# Nucleotide excision repair - Prevotella fusca
KEGG pathway pfus03420
Organism: Prevotella fusca (Prokaryotes > Bacteria > Bacteroidota > Prevotella)
Projected from a reference pathway through KEGG orthologs, so not all of it need apply to this organism.
Class: Genetic Information Processing > Replication and repair

Nucleotide excision repair (NER) is a mechanism to recognize and repair bulky DNA damage caused by compounds, environmental carcinogens, and exposure to UV-light. In humans hereditary defects in the NER pathway are linked to at least three diseases: xeroderma pigmentosum (XP), Cockayne syndrome (CS), and trichothiodystrophy (TTD). The repair of damaged DNA involves at least 30 polypeptides within two different sub-pathways of NER known as transcription-coupled repair (TCR-NER) and global genome repair (GGR-NER). TCR refers to the expedited repair of lesions located in the actively transcribed strand of genes by RNA polymerase II (RNAP II). In GGR-NER the first step of damage recognition involves XPC-hHR23B complex together with XPE complex (in prokaryotes, uvrAB complex). The following steps of GGR-NER and TCR-NER are similar.

Genes:
  ADJ77_01445: transcription-repair coupling factor [K03723; EC 5.6.2.4]
  ADJ77_02295: excinuclease ABC subunit A [K03701]
  ADJ77_02320: excinuclease ABC subunit A [K03701]
  ADJ77_10795: excinuclease ABC subunit B [K03702]
  ADJ77_06310: excinuclease ABC subunit C [K03703]
  ADJ77_07790: ATP-dependent DNA helicase [K03657; EC 5.6.2.4]
  ADJ77_09070: ATP-dependent DNA helicase [K03657; EC 5.6.2.4]
  ADJ77_06335: DNA polymerase I [K02335; EC 2.7.7.7]
  ADJ77_03595: DNA ligase [K01972; EC 6.5.1.2]

Related pathways:
  RNA polymerase
